Polypeptide chain elongation in Aspergillus luchuensis

Class: Protein biosynthesis. Proteins placed by automatic annotation (unreviewed entries).

Member. Genes: TEF3_1 (AKAW2_11900A, A0A146F1H1)
  ATP + H2O = ADP + phosphate + H(+) [RHEA:13065]
Other members. Genes: MEF1 (AKAW2_51284A, A0A146FI78)
